Organism: Leptospira kemamanensis. Proteins placed by automatic annotation (unreviewed entries).

Member: UDP-3-O-(3-hydroxymyristoyl)glucosamine N-acyltransferase (EC 2.3.1.191). Genes: lpxD (EHQ59_01470, A0A4R9JT90)
  a UDP-3-O-[(3R)-3-hydroxyacyl]-alpha-D-glucosamine + a (3R)-hydroxyacyl-[ACP] = a UDP-2-N,3-O-bis[(3R)-3-hydroxyacyl]-alpha-D-glucosamine + holo-[ACP] + H(+) [RHEA:53836]

Pathway: LPS lipid A biosynthesis (bacterial outer membrane biogenesis) in Leptospira kemamanensis.
